# Mineral absorption - Castor canadensis (American beaver)
KEGG pathway ccan04978
Organism: Castor canadensis (American beaver) (Eukaryotes > Animals > Mammals > Rodents)
Genes are placed on KEGG's reference pathway by orthology. The organism may not use every step.
Class: Organismal Systems > Digestive system

Minerals are one of the five fundamental groups of nutrients needed to sustain life. Of the minerals, calcium plays innumerable roles in our bodies, serving as a main component of bone as well as an intracellular messenger in muscle contraction/relaxation, neural networks, the immune system, and endocrine/exocrine cells. Iron, copper, and other metals are required for redox reactions (as cofactors) and for oxygen transport and binding (in hemoglobin and myoglobin). Many enzymes require specific metal atoms to complete their catalytic functions. Animal tissues need moderate quantities of some elements (Ca, P, K, Na, Mg, S, and Cl) and trace amounts of others (Mn, Fe, I, Co, Cr, Cu, Zn, and Se). The minerals are absorbed by either passive or active transport systems through the intestinal mucosa, often using specialized transport proteins, such as ferritin for Fe3+ and vitamin D-induced protein for calcium.

Interactions and regulation (reference wiring, genes placed by orthology):
- Calcitriol binds Vdr.
- Vdr induces expression of Slc34a2/Slc34a1/Slc34a3, Trpv6, Atp2b3 group (Atp2b3, Atp2b2, Atp2b1, Atp2b4) and Slc8a1/Slc8a2/109700068 [SLC8A].
- Copper binds 109700384 [MT1_2]/109700394 [MT1_2]/109700404 [MT1_2].
- 109700384 [MT1_2]/109700394 [MT1_2]/109700404 [MT1_2] binds Zinc cation.
- Slc40a1 binds Heph/Hephl1.
- Fe3+ binds 109687714 [TF]/109687722 [TF].
- Copper binds Atox1.

Genes:
- Hmox1 (109692950): heme oxygenase 1 [K00510; EC 1.14.14.18]
- 109682913: ferritin heavy chain-like [K00522; EC 1.16.3.1]
- Fth1 (109700913): ferritin heavy chain [K00522; EC 1.16.3.1]
- Fxyd2 (109697518): sodium/potassium-transporting ATPase subunit gamma [K01538]
- Atp1a1 (109681948): sodium/potassium-transporting ATPase subunit alpha-1 [K01539; EC 7.2.2.13]
- Atp1a3 (109688512): sodium/potassium-transporting ATPase subunit alpha-3 isoform X1 [K01539; EC 7.2.2.13]
- Atp1a4 (109690073): sodium/potassium-transporting ATPase subunit alpha-4 isoform X1 [K01539; EC 7.2.2.13]
- Atp1a2 (109690076): sodium/potassium-transporting ATPase subunit alpha-2 isoform X1 [K01539; EC 7.2.2.13]
- Atp1b2 (109674190): sodium/potassium-transporting ATPase subunit beta-2 isoform X1 [K01540]
- Atp1b1 (109687402): sodium/potassium-transporting ATPase subunit beta-1 [K01540]
- Atp1b4 (109698509): protein ATP1B4 isoform X1 [K01540]
- Atp1b3 (109699815): sodium/potassium-transporting ATPase subunit beta-3 [K01540]
- Trpv6 (109699789): transient receptor potential cation channel subfamily V member 6 [K04975]
- 109674537: transient receptor potential cation channel subfamily M member 6-like [K04981; EC 2.7.11.1]
- Trpm6 (109700788): LOW QUALITY PROTEIN: transient receptor potential cation channel subfamily M member 6-like [K04981; EC 2.7.11.1]
- Trpm7 (109699886): transient receptor potential cation channel subfamily M member 7 [K04982; EC 2.7.11.1]
- Clcn2 (109694089): chloride channel protein 2 [K05011]
- Slc6a19 (109698257): sodium-dependent neutral amino acid transporter B(0)AT1 [K05334]
- Slc8a1 (109684869): sodium/calcium exchanger 1 [K05849]
- Slc8a1 (109684870): sodium/calcium exchanger 1-like [K05849]
- Slc8a2 (109696537): sodium/calcium exchanger 2 isoform X1 [K05849]
- 109700068: sodium/calcium exchanger 3 [K05849]
- Atp2b3 (109681646): plasma membrane calcium-transporting ATPase 3 [K05850; EC 7.2.2.10]
- Atp2b2 (109688961): LOW QUALITY PROTEIN: plasma membrane calcium-transporting ATPase 2 [K05850; EC 7.2.2.10]
- Atp2b1 (109689491): plasma membrane calcium-transporting ATPase 1 isoform X1 [K05850; EC 7.2.2.10]
- Atp2b4 (109694277): plasma membrane calcium-transporting ATPase 4 isoform X1 [K05850; EC 7.2.2.10]
- Atox1 (109697474): copper chaperone [K07213]
- Cybrd1 (109698724): cytochrome b reductase 1 [K08370; EC 7.2.1.3]
- Vdr (109691617): vitamin D3 receptor [K08539]
- Slc9a3 (109693454): sodium/hydrogen exchanger 3 isoform X1 [K12040]
- Ftl (109682704): ferritin light chain [K13625]
- Slc26a3 (109691673): chloride anion exchanger [K14078]
- Slc46a1 (109698359): proton-coupled folate transporter isoform X1 [K14613]
- Slc34a2 (109682633): sodium-dependent phosphate transport protein 2B [K14683]
- Slc34a1 (109685738): sodium-dependent phosphate transport protein 2A [K14683]
- Slc34a3 (109687392): sodium-dependent phosphate transport protein 2C [K14683]
- Slc40a1 (109692029): LOW QUALITY PROTEIN: solute carrier family 40 member 1 [K14685]
- Slc31a1 (109684109): high affinity copper uptake protein 1 [K14686]
- Slc30a1 (109692300): zinc transporter 1 [K14688]
- Slc26a6 (109685730): solute carrier family 26 member 6 isoform X1 [K14704]
- Slc26a9 (109697222): solute carrier family 26 member 9 [K14706]
- Slc39a4 (109691186): zinc transporter ZIP4 [K14710]
- Heph (109675571): hephaestin [K14735; EC 1.16.3.1]
- Hephl1 (109679577): LOW QUALITY PROTEIN: hephaestin-like protein 1 [K14735; EC 1.16.3.1]
- 109687714: inhibitor of carbonic anhydrase-like [K14736]
- 109687722: LOW QUALITY PROTEIN: serotransferrin-like [K14736]
- Steap1 (109677273): metalloreductase STEAP1 [K14737; EC 1.16.1.-]
- 109700384: metallothionein-2 [K14739]
- 109700394: metallothionein-2 isoform X1 [K14739]
- 109700404: metallothionein-2 [K14739]
- Atp7b (109676481): copper-transporting ATPase 2-like [K17686; EC 7.2.2.8]
- Atp7a (109689630): copper-transporting ATPase 1 [K17686; EC 7.2.2.8]
- Slc11a2 (109696737): natural resistance-associated macrophage protein 2 isoform X1 [K21398]
- Hmox2 (109694248): heme oxygenase 2 isoform X1 [K21418; EC 1.14.14.18]
